NADH repair in Chordaria linearis
Subsystem of phaeogem Chordaria linearis, a genome-scale metabolic model of Chordaria linearis. It holds 4 reactions and 5 genes.

- NADH + H2O -> (S)-NADHX in the cytosol. RXN-12753, no gene assigned.
- ATP + (S)-NADHX -> H+ + phosphate + NADH + ADP in the cytosol. (6S)-beta-6-Hydroxy-1,4,5,6-tetrahydronicotinamide-adenine-, encoded by C_linearis_contig28_7151_1.
- NADH + H2O -> (R)-NADHX in the cytosol. RXN-12754, no gene assigned.
- (R)-NADHX -> (S)-NADHX in the cytosol. (6R)-6beta-hydroxy-1,4,5,6-tetrahydronicotinamide-adenine-dinucleotide 6-epimerase, encoded by (C_linearis_contig69_14266_1) or (C_linearis_contig25_6416_1) or (C_linearis_contig24_6097_1 and C_linearis_contig112_1515_1) or (C_linearis_contig112_1515_1).